# DNA replication - Etheostoma spectabile (orangethroat darter)
KEGG pathway esp03030
Organism: Etheostoma spectabile (orangethroat darter) (Eukaryotes > Animals > Fishes > other Teleostei)
The steps and any description are KEGG's general ones. This genome's genes are matched to them by orthology.
Class: Genetic Information Processing > Replication and repair

A complex network of interacting proteins and enzymes is required for DNA replication. Generally, DNA replication follows a multistep enzymatic pathway. At the DNA replication fork, a DNA helicase (DnaB or MCM complex) precedes the DNA synthetic machinery and unwinds the duplex parental DNA in cooperation with the SSB or RPA. On the leading strand, replication occurs continuously in a 5 to 3 direction, whereas on the lagging strand, DNA replication occurs discontinuously by synthesis and joining of short Okazaki fragments. In prokaryotes, the leading strand replication apparatus consists of a DNA polymerase (pol III core), a sliding clamp (beta), and a clamp loader (gamma delta complex). The DNA primase (DnaG) is needed to form RNA primers. Normally, during replication of the lagging-strand DNA template, an RNA primer is removed either by an RNase H or by the 5 to 3 exonuclease activity of DNA pol I, and the DNA ligase joins the Okazaki fragments. In eukaryotes, three DNA polymerases (alpha, delta, and epsilon) have been identified. DNA primase forms a permanent complex with DNA polymerase alpha. PCNA and RFC function as a clamp and a clamp loader. FEN 1 and RNase H1 remove the RNA from the Okazaki fragments and DNA ligase I joins the DNA.

Genes:
* rnaseh2a (116670153): ribonuclease H2 subunit A [K10743; EC 3.1.26.4]
* pole2 (116670600): DNA polymerase epsilon subunit 2 [K02325; EC 2.7.7.7]
* fen1 (116672186): flap endonuclease 1 [K04799; EC 3.1.-.-]
* pola1 (116672400): DNA polymerase alpha catalytic subunit isoform X1 [K02320; EC 2.7.7.7]
* rpa1 (116672573): replication protein A 70 kDa DNA-binding subunit isoform X1 [K07466]
* ssbp1 (116673371): single-stranded DNA-binding protein, mitochondrial [K03111]
* 116675866: DNA polymerase delta subunit 4-like [K03505]
* rpa3 (116686273): replication protein A 14 kDa subunit-like [K10740]
* rfc4 (116686597): replication factor C subunit 4 isoform X1 [K10755]
* mcm2 (116688584): LOW QUALITY PROTEIN: DNA replication licensing factor MCM2 [K02540; EC 5.6.2.3]
* pcna (116689452): proliferating cell nuclear antigen [K04802]
* pole (116689794): DNA polymerase epsilon catalytic subunit A [K02324; EC 2.7.7.7]
* rfc5 (116690283): replication factor C subunit 5 [K10756]
* dna2 (116691341): LOW QUALITY PROTEIN: DNA replication ATP-dependent helicase/nuclease DNA2 [K10742; EC 5.6.2.3, 3.1.-.-]
* rpa2 (116691729): replication protein A 32 kDa subunit isoform X1 [K10739]
* pole3 (116692476): DNA polymerase epsilon subunit 3 [K02326; EC 2.7.7.7]
* prim1 (116692984): DNA primase small subunit [K02684; EC 2.7.7.102]
* 116693473: replication protein A 14 kDa subunit-like [K10740]
* 116694790: DNA polymerase delta subunit 4-like [K03505]
* pole4 (116695141): DNA polymerase epsilon subunit 4 [K03506; EC 2.7.7.7]
* pola2 (116696617): DNA polymerase alpha subunit B [K02321]
* rnaseh2c (116696982): ribonuclease H2 subunit C [K10745]
* mcm7 (116697109): DNA replication licensing factor MCM7 isoform X1 [K02210; EC 5.6.2.3]
* rnaseh2b (116697779): ribonuclease H2 subunit B isoform X1 [K10744]
* mcm4 (116698491): DNA replication licensing factor MCM4 [K02212; EC 5.6.2.3]
* mcm6 (116698754): DNA replication licensing factor MCM6 [K02542; EC 5.6.2.3]
* 116698790: DNA polymerase delta subunit 3-like isoform X1 [K03504]
* zgc:110269 (116699069): probable flap endonuclease 1 homolog [K04799; EC 3.1.-.-]
* 116699490: DNA polymerase delta subunit 3-like isoform X1 [K03504]
* lig1 (116699712): DNA ligase 1 isoform X1 [K10747; EC 6.5.1.1, 6.5.1.6, 6.5.1.7]
* 116700221: replication protein A 70 kDa DNA-binding subunit-like isoform X1 [K07466]
* rfc3 (116700564): replication factor C subunit 3 [K10756]
* mcm5 (116702369): DNA replication licensing factor MCM5 [K02209; EC 5.6.2.3]
* rfc1 (116703104): replication factor C subunit 1 [K10754]
* pold1 (116703733): DNA polymerase delta catalytic subunit [K02327; EC 2.7.7.7]
* prim2 (116705344): DNA primase large subunit [K02685]
* mcm3 (116706019): LOW QUALITY PROTEIN: DNA replication licensing factor MCM3 [K02541; EC 5.6.2.3]
* rnaseh1 (116706666): ribonuclease H1 [K03469; EC 3.1.26.4]
